ABC transporters - Spirillospora sp. NBC_01491
KEGG pathway spiq02010
Organism: Spirillospora sp. NBC_01491 (Prokaryotes > Bacteria > Actinomycetota > Spirillospora)
Derived from the reference map by orthology, which does not show that the pathway is active here.
Class: Environmental Information Processing > Membrane transport

The ATP-binding cassette (ABC) transporters form one of the largest known protein families, and are widespread in bacteria, archaea, and eukaryotes. They couple ATP hydrolysis to active transport of a wide variety of substrates such as ions, sugars, lipids, sterols, peptides, proteins, and drugs. The structure of a prokaryotic ABC transporter usually consists of three components; typically two integral membrane proteins each having six transmembrane segments, two peripheral proteins that bind and hydrolyze ATP, and a periplasmic (or lipoprotein) substrate-binding protein. Many of the genes for the three components form operons as in fact observed in many bacterial and archaeal genomes. On the other hand, in a typical eukaryotic ABC transporter, the membrane spanning protein and the ATP-binding protein are fused, forming a multi-domain protein with the membrane-spanning domain (MSD) and the nucleotide-binding domain (NBD).

Interactions and regulation (reference wiring, genes placed by orthology)
- Key: -> activation, -| inhibition, => induced expression, =| repressed expression, --- binding, -+- dissociation, ..> indirect effect, -/- lost interaction, ... state change.
- Orthophosphate is linked to the complex of pstB + pstA + pstC + pstS (relation type not given)
- Lipopolysaccharide is linked to the complex of OHA34_27030 [wzt] + OHA34_27025 [wzm] (relation type not given)
- Teichoic acid is linked to the complex of OHA34_28010 [tagH] + OHA34_28015 [tagG] (relation type not given)
- Alkanesulfonate is linked to the complex of OHA34_05130 [ssuB] group (OHA34_05130 [ssuB], OHA34_05575 [ssuB], OHA34_21535 [ssuB], OHA34_29645 [ssuB]) + OHA34_05125 [ssuC]/OHA34_05580 [ssuC]/OHA34_29640 [ssuC] + OHA34_05120 [ssuA] group (OHA34_05120 [ssuA], OHA34_05150 [ssuA], OHA34_05585 [ssuA], OHA34_29650 [ssuA]) (relation type not given)
- Hemine is linked to the complex of OHA34_04880 [hrtA]/OHA34_29085 [hrtA] + OHA34_04875 [hrtB]/OHA34_29080 [hrtB] (relation type not given)
- Oleandomycin is linked to the complex of OHA34_11935 [oleC4]/OHA34_12805 [oleC4] + OHA34_11940 [oleC5]/OHA34_12810 [oleC5] (relation type not given)
- Spermidine/Putrescine is linked to the complex of OHA34_03315 [potA]/OHA34_33265 [potA] + OHA34_33275 [potB] + OHA34_33280 [potC] + OHA34_33270 [potD] (relation type not given)
- Fe3+ is linked to the complex of OHA34_03310 [afuB] + OHA34_03320 [afuA] (relation type not given)
- Molybdate is linked to the complex of OHA34_37035 [modC] + modB + modA (relation type not given)
- L-Glutamate is linked to the complex of OHA34_34225 [gluA] + OHA34_34210 [gluD] + OHA34_34215 [gluC] + OHA34_16210 [gluB] group (OHA34_16210 [gluB], OHA34_22675 [gluB], OHA34_33315 [gluB], OHA34_34220 [gluB]) (relation type not given)
- Maltose/Maltodextrin is linked to ugpC (relation type not given)
- Betaine/Choline/L-Proline is linked to the complex of OHA34_22405 [proV] + OHA34_22415 [proX] (relation type not given)
- Betaine/Choline/L-Proline is linked to the complex of OHA34_13760 [opuA] + OHA34_13755 [opuBD] group (OHA34_13755 [opuBD], OHA34_13765 [opuBD], OHA34_32205 [opuBD], OHA34_32210 [opuBD]) + OHA34_13770 [opuC]/OHA34_32215 [opuC] (relation type not given)
- Galactose oligosaccharide/Cyclomaltodextrin/Maltodextrin is linked to ugpC (relation type not given)
- L-Valine/L-Leucine/L-Isoleucine is linked to the complex of OHA34_00090 [livF] group (OHA34_00090 [livF], OHA34_06155 [livF], OHA34_15405 [livF], OHA34_28625 [livF], OHA34_36740 [livF]) + OHA34_15400 [livG] group (OHA34_15400 [livG], OHA34_28620 [livG], OHA34_00095 [livG], OHA34_05375 [livG], OHA34_06160 [livG], OHA34_33530 [livG], OHA34_36735 [livG]) + OHA34_00080 [livM] group (OHA34_00080 [livM], OHA34_06165 [livM], OHA34_15400 [livG], OHA34_28620 [livG], OHA34_36730 [livM]) + OHA34_00085 [livH] group (OHA34_00085 [livH], OHA34_06170 [livH], OHA34_15395 [livH], OHA34_28615 [livH], OHA34_36725 [livH]) + OHA34_00100 [livK] group (OHA34_00100 [livK], OHA34_06175 [livK], OHA34_10640 [livK], OHA34_15410 [livK], OHA34_28610 [livK], OHA34_36720 [livK]) (relation type not given)
- Melibiose/Raffinose/Isomaltotriose is linked to the complex of ugpC + OHA34_04920 [msmG]/OHA34_08825 [msmG] + OHA34_04925 [msmF]/OHA34_08830 [msmF] + OHA34_04930 [msmE]/OHA34_08835 [msmE] (relation type not given)
- Mannitol/D-Sorbitol is linked to ugpC (relation type not given)
- D-Methionine is linked to the complex of OHA34_12350 [metN] + OHA34_12345 [metI] + OHA34_12340 [metQ] (relation type not given)
- Sucrose/Maltose/alpha,alpha-Trehalose is linked to the complex of OHA34_02595 [aglE] + ugpC + OHA34_02605 [aglG] + OHA34_02600 [aglF] (relation type not given)
- Oligopeptide is linked to the complex of OHA34_00275 [oppF]/OHA34_06075 [oppF] + OHA34_00270 [oppD]/OHA34_06070 [oppD]/OHA34_06665 [oppD] + OHA34_00265 [oppC] + OHA34_00260 [oppB] + OHA34_00255 [oppA]/OHA34_08720 [oppA] (relation type not given)
- alpha,alpha-Trehalose/Maltose is linked to the complex of OHA34_01685 [thuG]/OHA34_11325 [thuG]/OHA34_21890 [thuG] + OHA34_01680 [thuF]/OHA34_11320 [thuF]/OHA34_21895 [thuF] + OHA34_01675 [thuE] group (OHA34_01675 [thuE], OHA34_09265 [thuE], OHA34_11315 [thuE], OHA34_11430 [thuE], OHA34_21900 [thuE]) (relation type not given)
- Glutathione is linked to the complex of OHA34_13725 [gsiA] + OHA34_34275 [gsiD] + OHA34_34270 [gsiC] + OHA34_34280 [gsiB] (relation type not given)
- Cellobiose is linked to the complex of ugpC + OHA34_11350 [cebG] + OHA34_11345 [cebF] + OHA34_11340 [cebE] (relation type not given)
- alpha-1,5-L-Arabinobiose/alpha-1,5-L-Arabinotriose/alpha-1,5-L-Arabinotetraose is linked to ugpC (relation type not given)
- Chitobiose is linked to the complex of OHA34_34130 [dasC] + OHA34_34135 [dasB] + OHA34_34140 [dasA] + ugpC (relation type not given)
- Phospholipid is linked to the complex of OHA34_09670 [mlaF]/OHA34_16115 [mlaF]/OHA34_19870 [mlaF] + OHA34_15890 [mlaE] group (OHA34_15890 [mlaE], OHA34_15895 [mlaE], OHA34_16105 [mlaE], OHA34_16110 [mlaE], OHA34_19860 [mlaE], OHA34_19865 [mlaE]) + OHA34_15860 [mlaD] group (OHA34_15860 [mlaD], OHA34_15865 [mlaD], OHA34_15870 [mlaD], OHA34_15875 [mlaD], OHA34_15880 [mlaD], OHA34_16075 [mlaD], OHA34_16080 [mlaD], OHA34_16085 [mlaD], OHA34_16090 [mlaD], OHA34_16095 [mlaD], OHA34_16100 [mlaD], OHA34_19830 [mlaD], OHA34_19835 [mlaD], OHA34_19840 [mlaD], OHA34_19845 [mlaD], OHA34_19850 [mlaD], OHA34_19855 [mlaD]) (relation type not given)
- Coelichelin/Fe-enterobactin is linked to the complex of OHA34_14615 [fagD] group (OHA34_14615 [fagD], OHA34_26150 [fagD], OHA34_34865 [fagD], OHA34_35030 [fagD], OHA34_38170 [fagD]) + OHA34_14610 [fepD] group (OHA34_14610 [fepD], OHA34_26135 [fepD], OHA34_34850 [fepD], OHA34_35035 [fepD], OHA34_38280 [fepD]) + OHA34_14600 [fepC] group (OHA34_14600 [fepC], OHA34_26145 [fepC], OHA34_34860 [fepC], OHA34_35045 [fepC], OHA34_38275 [fepC]) + OHA34_14605 [fepG] group (OHA34_14605 [fepG], OHA34_26140 [fepG], OHA34_34855 [fepG], OHA34_35040 [fepG]) (relation type not given)
- D-Glucose/D-Mannose is linked to the complex of ugpC + OHA34_10970 [gtsC] + OHA34_10965 [gtsB] + OHA34_10960 [gtsA] (relation type not given)
- Adenosine/Inosine/Uridine is linked to the complex of OHA34_19055 [bmpA] + OHA34_19040 [nupC] + OHA34_19050 [nupA] + OHA34_19045 [nupB] (relation type not given)
- Zinc cation is linked to the complex of OHA34_34515 [znuC] + OHA34_34510 [znuB] + OHA34_34520 [znuA] (relation type not given)
- D-Xylose is linked to the complex of OHA34_17480 [xylG] group (OHA34_17480 [xylG], OHA34_26255 [xylG], OHA34_33805 [xylG], OHA34_33815 [xylG]) + OHA34_17475 [xylH]/OHA34_33810 [xylH] + OHA34_17485 [xylF]/OHA34_33800 [xylF] (relation type not given)
- AI-2/D-Ribose/D-Xylose is linked to the complex of OHA34_14480 [rbsA]/OHA34_31745 [rbsA] + OHA34_14475 [rbsC]/OHA34_26260 [rbsC]/OHA34_31750 [rbsC] + OHA34_09240 [rbsB] group (OHA34_09240 [rbsB], OHA34_14485 [rbsB], OHA34_26265 [rbsB], OHA34_31755 [rbsB]) (relation type not given)
- Cobalt ion is linked to the complex of cbiQ + OHA34_13385 [cbiM] + OHA34_13370 [cbiO] + OHA34_13380 [cbiN] (relation type not given)
- Nickel is linked to the complex of cbiQ + OHA34_13385 [cbiM] + OHA34_13370 [cbiO] (relation type not given)
- Biotin is linked to OHA34_04500 [bioY] (relation type not given)
- D-Rhamnose is linked to the complex of OHA34_08945 [rhaT] + OHA34_08935 [rhaQ] + OHA34_08940 [rhaP] + rhaS (relation type not given)
- Biotin is linked to OHA34_04500 [bioY] (relation type not given)

Genes
- OHA34_05120: NrtA/SsuA/CpmA family ABC transporter substrate-binding protein [K15553]
- OHA34_05150: ABC transporter substrate-binding protein [K15553]
- OHA34_05585: ABC transporter substrate-binding protein [K15553]
- OHA34_29650: ABC transporter substrate-binding protein [K15553]
- OHA34_05125: ABC transporter permease [K15554]
- OHA34_05580: ABC transporter permease [K15554]
- OHA34_29640: ABC transporter permease [K15554]
- OHA34_05130: ABC transporter ATP-binding protein [K15555; EC 7.6.2.14]
- OHA34_05575: ABC transporter ATP-binding protein [K15555; EC 7.6.2.14]
- OHA34_21535: ABC transporter ATP-binding protein [K15555; EC 7.6.2.14]
- OHA34_29645: ABC transporter ATP-binding protein [K15555; EC 7.6.2.14]
- modA (OHA34_33980): molybdate ABC transporter substrate-binding protein [K02020]
- modA (OHA34_37025): molybdate ABC transporter substrate-binding protein [K02020]
- modB (OHA34_37030): molybdate ABC transporter permease subunit [K02018]
- OHA34_37035: ABC transporter ATP-binding protein [K02017; EC 7.3.2.5]
- OHA34_03320: extracellular solute-binding protein [K02012]
- OHA34_03310: iron ABC transporter permease [K02011]
- OHA34_33270: spermidine/putrescine ABC transporter substrate-binding protein [K11069]
- OHA34_33280: ABC transporter permease [K11070]
- OHA34_33275: ABC transporter permease [K11071]
- OHA34_03315: ABC transporter ATP-binding protein [K11072; EC 7.6.2.11]
- OHA34_33265: ABC transporter ATP-binding protein [K11072; EC 7.6.2.11]
- OHA34_22415: glycine betaine ABC transporter substrate-binding protein [K02002]
- OHA34_22405: glycine betaine/L-proline ABC transporter ATP-binding protein [K02000; EC 7.6.2.9]
- OHA34_13770: glycine betaine ABC transporter substrate-binding protein [K05845]
- OHA34_32215: ABC transporter substrate-binding protein [K05845]
- OHA34_13755: ABC transporter permease [K05846]
- OHA34_13765: ABC transporter permease [K05846]
- OHA34_32205: ABC transporter permease [K05846]
- OHA34_32210: ABC transporter permease [K05846]
- OHA34_13760: betaine/proline/choline family ABC transporter ATP-binding protein [K05847; EC 7.6.2.9]
- ugpC (OHA34_01690): sn-glycerol-3-phosphate ABC transporter ATP-binding protein UgpC [K10112; EC 7.5.2.-]
- ugpC (OHA34_02590): sn-glycerol-3-phosphate ABC transporter ATP-binding protein UgpC [K10112; EC 7.5.2.-]
- ugpC (OHA34_02610): sn-glycerol-3-phosphate ABC transporter ATP-binding protein UgpC [K10112; EC 7.5.2.-]
- ugpC (OHA34_21885): sn-glycerol-3-phosphate ABC transporter ATP-binding protein UgpC [K10112; EC 7.5.2.-]
- OHA34_04930: extracellular solute-binding protein [K10117]
- OHA34_08835: substrate-binding domain-containing protein [K10117]
- OHA34_04925: sugar ABC transporter permease [K10118]
- OHA34_08830: sugar ABC transporter permease [K10118]
- OHA34_04920: carbohydrate ABC transporter permease [K10119]
- OHA34_08825: carbohydrate ABC transporter permease [K10119]
- OHA34_02595: extracellular solute-binding protein [K10232]
- OHA34_02600: sugar ABC transporter permease [K10233]
- OHA34_02605: carbohydrate ABC transporter permease [K10234]
- OHA34_01675: ABC transporter substrate-binding protein [K10236]
- OHA34_09265: extracellular solute-binding protein [K10236]
- OHA34_11315: ABC transporter substrate-binding protein [K10236]
- OHA34_11430: ABC transporter substrate-binding protein [K10236]
- OHA34_21900: extracellular solute-binding protein [K10236]
- OHA34_01680: sugar ABC transporter permease [K10237]
- OHA34_11320: sugar ABC transporter permease [K10237]
- OHA34_21895: sugar ABC transporter permease [K10237]
- OHA34_01685: carbohydrate ABC transporter permease [K10238]
- OHA34_11325: carbohydrate ABC transporter permease [K10238]
- OHA34_21890: carbohydrate ABC transporter permease [K10238]
- OHA34_11340: extracellular solute-binding protein [K10240]
- OHA34_11345: sugar ABC transporter permease [K10241]
- OHA34_11350: carbohydrate ABC transporter permease [K10242]
- OHA34_34140: extracellular solute-binding protein [K17329]
- OHA34_34135: sugar ABC transporter permease [K17330]
- OHA34_34130: carbohydrate ABC transporter permease [K17331]
- OHA34_15860: MCE family protein [K02067]
- OHA34_15865: MCE family protein [K02067]
- OHA34_15870: MCE family protein [K02067]
- OHA34_15875: MCE family protein [K02067]
- OHA34_15880: MCE family protein [K02067]
- OHA34_16075: MCE family protein [K02067]
- OHA34_16080: MCE family protein [K02067]
- OHA34_16085: MCE family protein [K02067]
- OHA34_16090: MCE family protein [K02067]
- OHA34_16095: MCE family protein [K02067]
- OHA34_16100: MCE family protein [K02067]
- OHA34_19830: MCE family protein [K02067]
- OHA34_19835: MCE family protein [K02067]
- OHA34_19840: MCE family protein [K02067]
- OHA34_19845: MCE family protein [K02067]
- OHA34_19850: MCE family protein [K02067]
- OHA34_19855: MCE family protein [K02067]
- OHA34_15890: ABC transporter permease [K02066]
- OHA34_15895: ABC transporter permease [K02066]
- OHA34_16105: ABC transporter permease [K02066]
- OHA34_16110: ABC transporter permease [K02066]
- OHA34_19860: ABC transporter permease [K02066]
- OHA34_19865: ABC transporter permease [K02066]
- OHA34_09670: ABC transporter ATP-binding protein [K02065]
- OHA34_16115: ATP-binding cassette domain-containing protein [K02065]
- OHA34_19870: ABC transporter ATP-binding protein [K02065]
- OHA34_19055: BMP family ABC transporter substrate-binding protein [K07335]
- OHA34_19045: ABC transporter permease [K23535]
- OHA34_19040: ABC transporter permease [K23536]
- OHA34_19050: ABC transporter ATP-binding protein [K23537]
- OHA34_10960: extracellular solute-binding protein [K17315]
- OHA34_10965: sugar ABC transporter permease [K17316]
- OHA34_10970: carbohydrate ABC transporter permease [K17317]
- OHA34_09240: sugar ABC transporter substrate-binding protein [K10439]
- OHA34_14485: substrate-binding domain-containing protein [K10439]
- OHA34_26265: substrate-binding domain-containing protein [K10439]
- OHA34_31755: ABC transporter substrate-binding protein [K10439]
- OHA34_14475: ABC transporter permease [K10440]
- OHA34_26260: ABC transporter permease [K10440]
- OHA34_31750: ABC transporter permease [K10440]
- OHA34_14480: sugar ABC transporter ATP-binding protein [K10441; EC 7.5.2.7]
- OHA34_31745: sugar ABC transporter ATP-binding protein [K10441; EC 7.5.2.7]
- OHA34_17485: substrate-binding domain-containing protein [K10543]
- OHA34_33800: substrate-binding domain-containing protein [K10543]
- OHA34_17475: sugar ABC transporter permease [K10544]
- OHA34_33810: ABC transporter permease [K10544]
- OHA34_17480: ATP-binding cassette domain-containing protein [K10545; EC 7.5.2.10]
- OHA34_26255: ATP-binding cassette domain-containing protein [K10545; EC 7.5.2.10]
- OHA34_33805: ATP-binding cassette domain-containing protein [K10545; EC 7.5.2.10]
- OHA34_33815: ATP-binding cassette domain-containing protein [K10545; EC 7.5.2.10]
- rhaS (OHA34_08930): rhamnose ABC transporter substrate-binding protein [K10559]
- OHA34_08940: ABC transporter permease [K10560]
- OHA34_08935: ABC transporter permease [K10561]
- OHA34_08945: sugar ABC transporter ATP-binding protein [K10562; EC 7.5.2.-]
- pstS (OHA34_26735): phosphate ABC transporter substrate-binding protein PstS [K02040]
- pstC (OHA34_26740): phosphate ABC transporter permease subunit PstC [K02037]
- pstA (OHA34_26745): phosphate ABC transporter permease PstA [K02038]
- pstB (OHA34_26750): phosphate ABC transporter ATP-binding protein PstB [K02036; EC 7.3.2.1]
- OHA34_16210: transporter substrate-binding domain-containing protein [K10005]
- OHA34_22675: glutamate ABC transporter substrate-binding protein [K10005]
- OHA34_33315: glutamate ABC transporter substrate-binding protein [K10005]
- OHA34_34220: glutamate ABC transporter substrate-binding protein [K10005]
- OHA34_34215: amino acid ABC transporter permease [K10006]
- OHA34_34210: amino acid ABC transporter permease [K10007]
- OHA34_34225: amino acid ABC transporter ATP-binding protein [K10008; EC 7.4.2.1]
- OHA34_00100: ABC transporter substrate-binding protein [K01999]
- OHA34_06175: ABC transporter substrate-binding protein [K01999]
- OHA34_10640: ABC transporter substrate-binding protein [K01999]
- OHA34_15410: ABC transporter substrate-binding protein [K01999]
- OHA34_28610: ABC transporter substrate-binding protein [K01999]
- OHA34_36720: branched-chain amino acid ABC transporter substrate-binding protein [K01999]
- OHA34_00085: branched-chain amino acid ABC transporter permease [K01997]
- OHA34_06170: branched-chain amino acid ABC transporter permease [K01997]
- OHA34_15395: branched-chain amino acid ABC transporter permease [K01997]
- OHA34_28615: branched-chain amino acid ABC transporter permease [K01997]
- OHA34_36725: branched-chain amino acid ABC transporter permease [K01997]
- OHA34_00080: branched-chain amino acid ABC transporter permease [K01998]
- OHA34_06165: branched-chain amino acid ABC transporter permease [K01998]
- OHA34_15400: branched-chain amino acid ABC transporter ATP-binding protein/permease [K01995, K01998]
- OHA34_28620: branched-chain amino acid ABC transporter ATP-binding protein/permease [K01995, K01998]
- OHA34_36730: branched-chain amino acid ABC transporter permease [K01998]
- OHA34_00095: ABC transporter ATP-binding protein [K01995]
- OHA34_05375: ATP-binding cassette domain-containing protein [K01995]
- OHA34_06160: ABC transporter ATP-binding protein [K01995]
- OHA34_33530: ABC transporter ATP-binding protein [K01995]
- OHA34_36735: ABC transporter ATP-binding protein [K01995]
- OHA34_00090: ABC transporter ATP-binding protein [K01996]
- OHA34_06155: ABC transporter ATP-binding protein [K01996]
- OHA34_15405: ABC transporter ATP-binding protein [K01996]
- OHA34_28625: ABC transporter ATP-binding protein [K01996]
- OHA34_36740: ABC transporter ATP-binding protein [K01996]
- OHA34_12340: MetQ/NlpA family ABC transporter substrate-binding protein [K02073]
- OHA34_12345: ABC transporter permease [K02072]
- OHA34_12350: ATP-binding cassette domain-containing protein [K02071]
- OHA34_00255: ABC transporter substrate-binding protein [K15580]
- OHA34_08720: ABC transporter substrate-binding protein [K15580]
- OHA34_00260: ABC transporter permease [K15581]
- OHA34_00265: ABC transporter permease [K15582]
- OHA34_00270: ABC transporter ATP-binding protein [K15583]
- OHA34_06070: ABC transporter ATP-binding protein [K15583]
- OHA34_06665: ABC transporter ATP-binding protein [K15583]
- OHA34_00275: dipeptide ABC transporter ATP-binding protein [K10823]
- OHA34_06075: ATP-binding cassette domain-containing protein [K10823]
- OHA34_34280: ABC transporter family substrate-binding protein [K13889]
- OHA34_34270: ABC transporter permease [K13890]
- OHA34_34275: ABC transporter permease [K13891]
- OHA34_13725: ATP-binding cassette domain-containing protein [K13892]
- OHA34_14615: iron-siderophore ABC transporter substrate-binding protein [K25286]
- OHA34_26150: iron-siderophore ABC transporter substrate-binding protein [K25286]
- OHA34_34865: iron-siderophore ABC transporter substrate-binding protein [K25286]
- OHA34_35030: iron-siderophore ABC transporter substrate-binding protein [K25286]
- OHA34_38170: ABC transporter substrate-binding protein [K25286]
- OHA34_14610: iron ABC transporter permease [K23186]
- OHA34_26135: iron ABC transporter permease [K23186]
- OHA34_34850: iron ABC transporter permease [K23186]
- OHA34_35035: iron chelate uptake ABC transporter family permease subunit [K23186]
- OHA34_38280: iron chelate uptake ABC transporter family permease subunit [K23186]
- OHA34_14605: iron chelate uptake ABC transporter family permease subunit [K23187]
- OHA34_26140: iron chelate uptake ABC transporter family permease subunit [K23187]
- OHA34_34855: iron ABC transporter permease [K23187]
- OHA34_35040: iron chelate uptake ABC transporter family permease subunit [K23187]
- OHA34_14600: ABC transporter ATP-binding protein [K23188; EC 7.2.2.17, 7.2.2.-]
- OHA34_26145: ABC transporter ATP-binding protein [K23188; EC 7.2.2.17, 7.2.2.-]
- OHA34_34860: ABC transporter ATP-binding protein [K23188; EC 7.2.2.17, 7.2.2.-]
- OHA34_35045: ABC transporter ATP-binding protein [K23188; EC 7.2.2.17, 7.2.2.-]
- OHA34_38275: ABC transporter ATP-binding protein [K23188; EC 7.2.2.17, 7.2.2.-]
- OHA34_34520: metal ABC transporter substrate-binding protein [K09815]
- OHA34_34510: metal ABC transporter permease [K09816]
- OHA34_34515: metal ABC transporter ATP-binding protein [K09817; EC 7.2.2.20]
- OHA34_13380: PDGLE domain-containing protein [K02009]
- OHA34_13385: energy-coupling factor ABC transporter permease [K02007]
- cbiQ (OHA34_13375): cobalt ECF transporter T component CbiQ [K02008]
- OHA34_13370: energy-coupling factor ABC transporter ATP-binding protein [K02006]
- OHA34_04500: biotin transporter BioY [K03523]
- OHA34_27025: ABC transporter permease [K09690]
- OHA34_27030: ABC transporter ATP-binding protein [K09691; EC 7.5.2.14]
- OHA34_28015: ABC transporter permease [K09692]
- OHA34_28010: ABC transporter ATP-binding protein [K09693; EC 7.5.2.4]
- OHA34_04875: ABC transporter permease [K09813]
- OHA34_29080: ABC transporter permease [K09813]
- OHA34_04880: ABC transporter ATP-binding protein [K09814; EC 7.6.2.-]
- OHA34_29085: ABC transporter ATP-binding protein [K09814; EC 7.6.2.-]
- OHA34_11940: ABC transporter permease [K18233]
- OHA34_12810: ABC transporter permease [K18233]
- OHA34_11935: ATP-binding cassette domain-containing protein [K18232]
- OHA34_12805: ATP-binding cassette domain-containing protein [K18232]
- ftsX (OHA34_18180): permease-like cell division protein FtsX [K09811]
- ftsE (OHA34_18185): cell division ATP-binding protein FtsE [K09812]
- OHA34_14740: ABC transporter ATP-binding protein/permease [K18887]
- OHA34_14735: ABC transporter ATP-binding protein/permease [K18888]
- cydD (OHA34_03210): thiol reductant ABC exporter subunit CydD [K16014]
- OHA34_25615: ATP-binding cassette domain-containing protein [K18230]

Compounds on the reference map, across all species
Orthophosphate; L-Glutamate; D-Glucose; Heme; Manganese; Glycine; Zinc cation; L-Alanine; L-Lysine; L-Aspartate; Glutathione; Sulfate; L-Arginine; L-Glutamine; L-Serine; Copper; L-Ornithine; L-Phenylalanine; Urea; Nitrite; Sucrose; sn-Glycerol 3-phosphate; D-Fructose; Oligopeptide; Dipeptide; Choline; Glycerol; Biotin; D-Ribose; L-Leucine; Putrescine; L-Histidine; myo-Inositol; N-Acetyl-D-glucosamine; L-Proline; L-Amino acid; D-Mannose; Cobalt ion; D-Xylose; L-Valine; Cellobiose; L-Threonine; Maltose; Adenosine; Lactose; Nitrate; Taurine; Riboflavin; L-Arabinose; HCO3-; Nickel; Inosine; Uridine; Spermidine; Thiosulfate; Deoxyguanosine; D-Galacturonate; Lipopolysaccharide; Thiamine; Xylitol; Guanosine; Mannitol; L-Isoleucine; 5-Aminolevulinate; Pectate; Cytidine; Carnitine; L-Cystine; Raffinose; Erythritol; Deoxyuridine; Deoxyadenosine; Betaine; D-Sorbitol; D-Methionine; Phospholipid; Deoxycytidine; Choline sulfate; Cyclomaltodextrin; alpha,alpha-Trehalose; Orthophosphoric monoester; Hydroxyproline; Inositol 1-phosphate; 4-Trimethylammoniobutanoate; 4-Amino-5-hydroxymethyl-2-methylpyrimidine; Sodium cation; Cyanate; D-Allose; Phthalate; Xylobiose; Bacitracin; Chitobiose; Nopaline; D-Rhamnose; Xanthosine; Lipoprotein; Maltotriose; Maltodextrin; Oleandomycin; Isomaltotriose; Digalacturonate; 2-Aminoethylphosphonate; Galactose oligosaccharide; Methyl beta-D-galactoside; (E)-4-(Trimethylammonio)but-2-enoate; Octopine; Ciprofloxacin; Melibiose; Deoxyinosine; Vitamin B12; Fe(III)hydroxamate; Fe(III)dicitrate; Fe-enterobactin; Molybdate; Norfloxacin; Capsular polysaccharide; Lipo-oligosaccharide; Teichoic acid; Hemine; Sparfloxacin; Moxifloxacin; Polymyxin B; Colistin sulfate; Fe2+; Fe3+; Alkanesulfonate; Coelichelin; AI-2; Mannopine; Nickel(2+); N-Formyl-4-amino-5-aminomethyl-2-methylpyrimidine; alpha-1,5-L-Arabinobiose; alpha-1,5-L-Arabinotriose; alpha-1,5-L-Arabinotetraose; Aldotetraouronic acid; Tungstate; D-Galactofuranose; S-Methyl-L-cysteine; Maltotetraose
